Organism: Oryza sativa Kitaake
Source: MapMan bin assignment (PLAZA 5.0)

Oxidoreductase (2):
OsKitaake02g003400 OsKitaake06g004400

Membrane-tethering (2):
OsKitaake02g112500, OsKitaake10g000100

Protein (1):
OsKitaake01g002400

MapMan bin: Photosynthesis > photophosphorylation > linear electron flow > ferredoxin-NADP reductase (FNR) activity
Identifier: 1.1.5.2
Parent bin: Photosynthesis > photophosphorylation > linear electron flow
Child terms with annotated genes: Photosynthesis > photophosphorylation > linear electron flow > ferredoxin-NADP reductase (FNR) activity > ferredoxin-NADP oxidoreductase (2); Photosynthesis > photophosphorylation > linear electron flow > ferredoxin-NADP reductase (FNR) activity > FNR membrane-tethering (2); Photosynthesis > photophosphorylation > linear electron flow > ferredoxin-NADP reductase (FNR) activity > FNR-regulatory protein (LIR1) (1)
